L-histidine biosynthesis in Microvirgula aerodenitrificans

Class: Amino-acid biosynthesis. Proteins placed by automatic annotation (unreviewed entries).

Sub-pathway: L-histidine from 5-phospho-alpha-D-ribose 1-diphosphate
Step 1 of 9: ATP phosphoribosyltransferase (EC 2.4.2.17). Genes: hisG (DAI18_07790, A0A2S0P966)
  1-(5-phospho-beta-D-ribosyl)-ATP + diphosphate = 5-phospho-alpha-D-ribose 1-diphosphate + ATP [RHEA:18473]
Step 2 of 9: phosphoribosyl-ATP diphosphatase (EC 3.6.1.31). Genes: hisE (DAI18_07840, A0A2S0P976)
  1-(5-phospho-beta-D-ribosyl)-ATP + H2O = 1-(5-phospho-beta-D-ribosyl)-5'-AMP + diphosphate + H(+) [RHEA:22828]
Step 3 of 9: phosphoribosyl-AMP cyclohydrolase (EC 3.5.4.19); phosphoribosyl-ATP diphosphatase (EC 3.6.1.31). Genes: hisI (DAI18_07835, A0A2S0P9J2)
  1-(5-phospho-beta-D-ribosyl)-5'-AMP + H2O = 1-(5-phospho-beta-D-ribosyl)-5-[(5-phospho-beta-D-ribosylamino)methylideneamino]imidazole-4-carboxamide [RHEA:20049]
  1-(5-phospho-beta-D-ribosyl)-ATP + H2O = 1-(5-phospho-beta-D-ribosyl)-5'-AMP + diphosphate + H(+) [RHEA:22828]
Step 4 of 9: 1-(5-phosphoribosyl)-5-[(5-phosphoribosylamino)methylideneamino]imidazole-4-carboxamide isomerase (EC 5.3.1.16). Genes: hisA (DAI18_07825, A0A2S0P9E4)
  1-(5-phospho-beta-D-ribosyl)-5-[(5-phospho-beta-D-ribosylamino)methylideneamino]imidazole-4-carboxamide = 5-[(5-phospho-1-deoxy-D-ribulos-1-ylimino)methylamino]-1-(5-phospho-beta-D-ribosyl)imidazole-4-carboxamide [RHEA:15469]
Step 5 of 9: imidazole glycerol-phosphate synthase (EC 4.3.2.10). Genes: hisF (DAI18_07830, A0A2S0P9E9)
  5-[(5-phospho-1-deoxy-D-ribulos-1-ylimino)methylamino]-1-(5-phospho-beta-D-ribosyl)imidazole-4-carboxamide + L-glutamine = D-erythro-1-(imidazol-4-yl)glycerol 3-phosphate + 5-amino-1-(5-phospho-beta-D-ribosyl)imidazole-4-carboxamide + L-glutamate + H(+) [RHEA:24793]
Step 5 of 9: imidazole glycerol-phosphate synthase (EC 4.3.2.10); glutaminase (EC 3.5.1.2). Genes: hisH (DAI18_07815, A0A2S0P992)
  5-[(5-phospho-1-deoxy-D-ribulos-1-ylimino)methylamino]-1-(5-phospho-beta-D-ribosyl)imidazole-4-carboxamide + L-glutamine = D-erythro-1-(imidazol-4-yl)glycerol 3-phosphate + 5-amino-1-(5-phospho-beta-D-ribosyl)imidazole-4-carboxamide + L-glutamate + H(+) [RHEA:24793]
  L-glutamine + H2O = L-glutamate + NH4(+) [RHEA:15889]
Step 6 of 9: imidazoleglycerol-phosphate dehydratase (EC 4.2.1.19). Genes: hisB (DAI18_07810, A0A2S0P9C2)
  D-erythro-1-(imidazol-4-yl)glycerol 3-phosphate = 3-(imidazol-4-yl)-2-oxopropyl phosphate + H2O [RHEA:11040]
Step 7 of 9: histidinol-phosphate transaminase (EC 2.6.1.9). Genes: hisC (DAI18_07805, A0A2S0P9I8), hisC (DAI18_17475, A0A2S0PE87)
  L-histidinol phosphate + 2-oxoglutarate = 3-(imidazol-4-yl)-2-oxopropyl phosphate + L-glutamate [RHEA:23744]
Step 9 of 9: histidinol dehydrogenase (EC 1.1.1.23). Genes: hisD (DAI18_07800, A0A2S0P9C5)
  L-histidinol + 2 NAD(+) + H2O = L-histidine + 2 NADH + 3 H(+) [RHEA:20641]

Not placed at a step:
Other members. Genes: hisZ (DAI18_02310, A0A2S0P6N1)
